Homologous recombination - Pseudothermotoga thermarum
KEGG pathway tta03440
Organism: Pseudothermotoga thermarum (Prokaryotes > Bacteria > Thermotogota > Pseudothermotoga)
Genes are placed on KEGG's reference pathway by orthology. The organism may not use every step.
Only part of this genome's gene assignments is listed here.
Class: Genetic Information Processing > Replication and repair

Genes:
Theth_0274: DNA polymerase I [K02335; EC 2.7.7.7]
Theth_0962: DNA polymerase III, epsilon subunit [K02342; EC 2.7.7.7]
Theth_0585: DNA polymerase III, subunits gamma and tau [K02343; EC 2.7.7.7]
Theth_0806: SMC domain protein [K03546]
Theth_0807: nuclease SbcCD, D subunit [K03547]
Theth_0551: Holliday junction DNA helicase subunit RuvB [K03551; EC 5.6.2.4]
Theth_0557: UvrD/REP helicase [K03657; EC 5.6.2.4]
Theth_1680: single-stranded-DNA-specific exonuclease RecJ [K07462; EC 3.1.-.-]
